# Glycerophospholipid metabolism - Brevundimonas staleyi
KEGG pathway bsta00564
Organism: Brevundimonas staleyi (Prokaryotes > Bacteria > Alphaproteobacteria > Brevundimonas)
Projected from a reference pathway through KEGG orthologs, so not all of it need apply to this organism.
Class: Metabolism > Lipid metabolism

[Reactions]
  Phosphatidate => CDP-diacylglycerol. CTP + Phosphatidate <=> Diphosphate + CDP-diacylglycerol (R01799, EC 2.7.7.41). Catalysed by phosphatidate cytidylyltransferase: ACETK8_11640.
  sn-Glycero-3-phosphocholine => sn-Glycerol 3-phosphate + Choline. sn-Glycero-3-phosphocholine + H2O <=> Choline + sn-Glycerol 3-phosphate (R01030, EC 3.1.4.46). Catalysed by glycerophosphoryl diester phosphodiesterase: ACETK8_09290, ACETK8_13825.
  sn-Glycerol 3-phosphate <=> Glycerone phosphate. sn-Glycerol 3-phosphate + NAD+ <=> Glycerone phosphate + NADH + H+ (R00842, EC 1.1.1.94). Catalysed by glycerol-3-phosphate dehydrogenase (NAD(P)+): ACETK8_02365.
  1-Acyl-sn-glycerol 3-phosphate => Phosphatidate. Phosphatidate + CoA <=> 1-Acyl-sn-glycerol 3-phosphate + Acyl-CoA (R02241, EC 2.3.1.51). Catalysed by 1-acyl-sn-glycerol-3-phosphate acyltransferase: ACETK8_09755, ACETK8_19500.
  sn-Glycerol 3-phosphate <=> Glycerone phosphate. sn-Glycerol 3-phosphate + NADP+ <=> Glycerone phosphate + NADPH + H+ (R00844, EC 1.1.1.94). Catalysed by glycerol-3-phosphate dehydrogenase (NAD(P)+): ACETK8_02365.
  sn-Glycerol 3-phosphate => 1-Acyl-sn-glycerol 3-phosphate. Acyl phosphate + sn-Glycerol 3-phosphate <=> 1-Acyl-sn-glycerol 3-phosphate + Orthophosphate (R12241, EC 2.3.1.275). Catalysed by acyl phosphate:glycerol-3-phosphate acyltransferase: plsY (ACETK8_13830).
  sn-Glycero-3-phosphoethanolamine => Ethanolamine + sn-Glycerol 3-phosphate. sn-Glycero-3-phosphoethanolamine + H2O <=> Ethanolamine + sn-Glycerol 3-phosphate (R01470, EC 3.1.4.46). Catalysed by glycerophosphoryl diester phosphodiesterase: ACETK8_09290, ACETK8_13825.
  2-Acyl-sn-glycero-3-phosphoethanolamine => Phosphatidylethanolamine. Acyl-[acyl-carrier protein] + 2-Acyl-sn-glycero-3-phosphoethanolamine <=> Acyl-carrier protein + Phosphatidylethanolamine (R04864, EC 2.3.1.40). Catalysed by acyl-[acyl-carrier-protein]-phospholipid O-acyltransferase / long-chain-fatty-acid--[acyl-carrier-protein] ligase: ACETK8_11345.

[Other genes on the map]
  ACETK8_01820: alpha/beta fold hydrolase [K01048; EC 3.1.1.5]
